# Coenzyme metabolism > NAD/NADP biosynthesis > de-novo pathway > quinolinate synthase

Organism: Oryza sativa Japonica Group
Source: MapMan bin assignment (MapMan store resource 541)

Genes assigned to this bin (1):
- LOC107275865 (quinolinate synthase, chloroplastic)

Identifier: 7.9.1.2
Parent bin: Coenzyme metabolism > NAD/NADP biosynthesis > de-novo pathway
